Path2Models BMID000000142399: Xylene degradation
Organism: Azospirillum brasilense Sp245
3 reactions and 3 genes.
The model assigns no subsystems; reactions are grouped by the KEGG pathway of their KEGG reaction, so a group may be only a fragment of its pathway. Arrows are two-way because the pipeline did not curate directions.

1. acetaldehyde:NAD+ oxidoreductase (CoA-acetylating), EC 1.2.1.10
   H(+) + NADH(2-) + acetyl-CoA(4-) <-> CoA + acetaldehyde + NAD(+)  (intracellular)
   Genes: AZOBR_p470098

2. R05247, EC 1.13.11.-, 1.14.12.-
   H(+) + NADH(2-) + dioxygen + p-cumate <-> cis-5,6-dihydroxy-4-isopropylcyclohexa-1,3-dienecarboxylate + NAD(+)  (intracellular)
   Genes: AZOBR_p330134

3. 2-Hydroxy-5-methyl-cis,cis-muconate 2-Oxo-5-methyl-cis-muconate isomerase, EC 5.3.2.-
   2-Hydroxy-5-methyl-cis,cis-muconate <-> 5-methyl-2-oxo-3-hexene-1,6-dioate  (intracellular)
   Genes: AZOBR_p1100049